L-valine degradation in Marinobacter excellens LAMA 842

Class: Amino-acid degradation. Proteins placed by automatic annotation (unreviewed entries).

Member: 3-hydroxyisobutyrate dehydrogenase (EC 1.1.1.31). Genes: J122_3750 (A0A137S2U1)
  3-hydroxy-2-methylpropanoate + NAD(+) = 2-methyl-3-oxopropanoate + NADH + H(+) [RHEA:17681]
